Terpenoid backbone biosynthesis in Paraburkholderia fungorum
Subsystem of Paraburkholderia_fungorum_MAG_02_testmultiplegenomes (TheMEMOLab/SalmonMicrobialGenomeAtlas_SMGA), a genome-scale metabolic model of Paraburkholderia fungorum. It holds 17 reactions and 15 genes.

1. 1-deoxy-D-xylulose 5-phosphate synthase (DXPS), EC 2.2.1.7
   Glyceraldehyde 3-phosphate + proton + Pyruvate -> Carbon dioxide + 1-deoxy-D-xylulose 5-phosphate  (cytosol)
   Genes: Paraburkholderia_fungorum_MAG_02__testmultiplegenomes.RAST.CDS.6703

2. 1-deoxy-D-xylulose reductoisomerase, reversible (DXPRIr)
   1-deoxy-D-xylulose 5-phosphate + proton + Nicotinamide adenine dinucleotide phosphate - reduced <-> 2-C-methyl-D-erythritol 4-phosphate + Nicotinamide adenine dinucleotide phosphate  (cytosol)
   Genes: Paraburkholderia_fungorum_MAG_02__testmultiplegenomes.RAST.CDS.8075

3. 2-C-methyl-D-erythritol 4-phosphate cytidylyltransferase (MEPCT), EC 2.7.7.60
   2-C-methyl-D-erythritol 4-phosphate + CTP + proton -> 4-(cytidine 5-diphospho)-2-C-methyl-D-erythritol + Diphosphate  (cytosol)
   Genes: Paraburkholderia_fungorum_MAG_02__testmultiplegenomes.RAST.CDS.1841

4. 4-(cytidine 5-diphospho)-2-C-methyl-D-erythritol kinase (CDPMEK), EC 2.7.1.148
   4-(cytidine 5-diphospho)-2-C-methyl-D-erythritol + ATP -> 2-phospho-4-(cytidine 5-diphospho)-2-C-methyl-D-erythritol + ADP + proton  (cytosol)
   Genes: Paraburkholderia_fungorum_MAG_02__testmultiplegenomes.RAST.CDS.8552

5. 2-C-methyl-D-erythritol 2,4-cyclodiphosphate synthase (MECDPS), EC 4.6.1.12
   2-phospho-4-(cytidine 5-diphospho)-2-C-methyl-D-erythritol -> 2-C-methyl-D-erythritol 2,4-cyclodiphosphate + CMP  (cytosol)
   Genes: Paraburkholderia_fungorum_MAG_02__testmultiplegenomes.RAST.CDS.1840

6. 2C-methyl-D-erythritol 2,4 cyclodiphosphate dehydratase (MECDPDH2)
   2-C-methyl-D-erythritol 2,4-cyclodiphosphate + Nicotinamide adenine dinucleotide - reduced -> 1-hydroxy-2-methyl-2-(E)-butenyl 4-diphosphate + Water + Nicotinamide adenine dinucleotide  (cytosol)

7. 1-hydroxy-2-methyl-2-(E)-butenyl 4-diphosphate reductase (dmpp) (DMPPS), EC 1.17.1.2
   1-hydroxy-2-methyl-2-(E)-butenyl 4-diphosphate + proton + Nicotinamide adenine dinucleotide - reduced -> Dimethylallyl diphosphate + Water + Nicotinamide adenine dinucleotide  (cytosol)
   Genes: Paraburkholderia_fungorum_MAG_02__testmultiplegenomes.RAST.CDS.5233 or Paraburkholderia_fungorum_MAG_02__testmultiplegenomes.RAST.CDS.3461

8. isopentenyl-diphosphateNAD(P)+ oxidoreductase (IPDPS2)
   1-hydroxy-2-methyl-2-(E)-butenyl 4-diphosphate + proton + Nicotinamide adenine dinucleotide phosphate - reduced -> Water + Isopentenyl diphosphate + Nicotinamide adenine dinucleotide phosphate  (cytosol)
   Genes: Paraburkholderia_fungorum_MAG_02__testmultiplegenomes.RAST.CDS.5233 or Paraburkholderia_fungorum_MAG_02__testmultiplegenomes.RAST.CDS.3461

9. geranylgeranyltranstransferase (GGTT), EC 2.5.1.81
   2-trans,6-trans,10-trans-geranylgeranyl diphosphate(3-) + Isopentenyl diphosphate -> all-trans-Pentaprenyl diphosphate + Diphosphate  (cytosol)
   Genes: Paraburkholderia_fungorum_MAG_02__testmultiplegenomes.RAST.CDS.5762

10. trans-pentaprenyltranstransferase (PPTT), EC 2.5.1.-
   Isopentenyl diphosphate + all-trans-Pentaprenyl diphosphate -> all-trans-Hexaprenyl diphosphate + Diphosphate  (cytosol)
   Genes: Paraburkholderia_fungorum_MAG_02__testmultiplegenomes.RAST.CDS.5762

11. trans-hexaprenyltranstransferase (HEXTT), EC 2.5.1.-
   all-trans-Hexaprenyl diphosphate + Isopentenyl diphosphate -> all-trans-Heptaprenyl diphosphate + Diphosphate  (cytosol)
   Genes: Paraburkholderia_fungorum_MAG_02__testmultiplegenomes.RAST.CDS.5762

12. di-trans,poly-cis-Decaprenyl-diphosphate:isopentenyl-diphosphate (IPDPUPT)
   7 Isopentenyl diphosphate + trans,trans,cis-Geranylgeranyl diphosphate -> 7 Diphosphate + Undecaprenyl diphosphate  (cytosol)

13. 1-Deoxy-D-xylulose kinase (DXYLK), EC 2.7.1
   ATP + 1-deoxy-D-xylulose -> ADP + 1-deoxy-D-xylulose 5-phosphate + proton  (cytosol)
   Genes: Paraburkholderia_fungorum_MAG_02__testmultiplegenomes.RAST.CDS.1168 or Paraburkholderia_fungorum_MAG_02__testmultiplegenomes.RAST.CDS.967 or Paraburkholderia_fungorum_MAG_02__testmultiplegenomes.RAST.CDS.1148 or Paraburkholderia_fungorum_MAG_02__testmultiplegenomes.RAST.CDS.1161

14. geranylgeranyltransferase (GGT)
   2 2-trans,6-trans,10-trans-geranylgeranyl diphosphate(3-) <-> Prephytoene diphosphate + Diphosphate  (cytosol)
   Genes: Paraburkholderia_fungorum_MAG_02__testmultiplegenomes.RAST.CDS.5242 or Paraburkholderia_fungorum_MAG_02__testmultiplegenomes.RAST.CDS.1833

15. geranylgeranyltransferase (PPHTDK)
   Prephytoene diphosphate <-> Phytoene + Diphosphate  (cytosol)
   Genes: Paraburkholderia_fungorum_MAG_02__testmultiplegenomes.RAST.CDS.1833 or Paraburkholderia_fungorum_MAG_02__testmultiplegenomes.RAST.CDS.5242

16. geranylgeranyltransferase (PPHTDT)
   Prephytoene diphosphate <-> 15-cis-Phytoene + Diphosphate  (cytosol)
   Genes: Paraburkholderia_fungorum_MAG_02__testmultiplegenomes.RAST.CDS.5242 or Paraburkholderia_fungorum_MAG_02__testmultiplegenomes.RAST.CDS.1833

17. solanesyl-diphosphate:4-hydroxybenzoate nonaprenyltransferase (SDPNPT)
   4-hydroxybenzoate + all-trans-Nonaprenyl diphosphate; solanesyl diphosphate <-> Nonaprenyl-4-hydroxybenzoate + Diphosphate  (cytosol)
   Genes: Paraburkholderia_fungorum_MAG_02__testmultiplegenomes.RAST.CDS.7530